Pathway: Aminoacyl-tRNA biosynthesis - Beta vulgaris (sugar beet)
KEGG pathway bvg00970
Organism: Beta vulgaris (sugar beet) (Eukaryotes > Plants > Eudicots > Goosefoot family)
The steps and any description are KEGG's general ones. This genome's genes are matched to them by orthology.
Class: Genetic Information Processing > Translation

Reactions
- L-Tyrosine => L-Tyrosyl-tRNA(Tyr). ATP + L-Tyrosine + tRNA(Tyr) <=> AMP + Diphosphate + L-Tyrosyl-tRNA(Tyr) (R02918, EC 6.1.1.1). Catalysed by tyrosyl-tRNA synthetase: 104898792, 104898378.
- L-Alanine => L-Alanyl-tRNA. ATP + L-Alanine + tRNA(Ala) <=> AMP + Diphosphate + L-Alanyl-tRNA (R03038, EC 6.1.1.7). Catalysed by alanyl-tRNA synthetase: 104903847, 104898396.
- L-Arginine => L-Arginyl-tRNA(Arg). ATP + L-Arginine + tRNA(Arg) <=> AMP + Diphosphate + L-Arginyl-tRNA(Arg) (R03646, EC 6.1.1.19). Catalysed by arginyl-tRNA synthetase: 104902317, 104894145.
- L-Asparagine => L-Asparaginyl-tRNA(Asn). ATP + L-Asparagine + tRNA(Asn) <=> AMP + Diphosphate + L-Asparaginyl-tRNA(Asn) (R03648, EC 6.1.1.22). Catalysed by asparaginyl-tRNA synthetase: LOC104902962 (104902962), LOC104884056 (104884056), LOC104888796 (104888796).
- L-Asparaginyl-tRNA(Asn) => L-Aspartyl-tRNA(Asn). L-Asparaginyl-tRNA(Asn) + L-Glutamate + Orthophosphate + ADP <=> L-Aspartyl-tRNA(Asn) + L-Glutamine + ATP + H2O (R04212, EC 6.3.5.6). Catalysed by aspartyl-tRNA(Asn)/glutamyl-tRNA(Gln) amidotransferase subunit A: 104903584; aspartyl-tRNA(Asn)/glutamyl-tRNA(Gln) amidotransferase subunit B: LOC104884179 (104884179); aspartyl-tRNA(Asn)/glutamyl-tRNA(Gln) amidotransferase subunit C: 104886011.
- L-Cysteine => L-Cysteinyl-tRNA(Cys). ATP + L-Cysteine + tRNA(Cys) <=> AMP + Diphosphate + L-Cysteinyl-tRNA(Cys) (R03650, EC 6.1.1.16). Catalysed by cysteinyl-tRNA synthetase: 104882821, 104896449.
- L-Glutamine => Glutaminyl-tRNA. ATP + L-Glutamine + tRNA(Gln) <=> AMP + Diphosphate + Glutaminyl-tRNA (R03652, EC 6.1.1.18). Catalysed by glutaminyl-tRNA synthetase: LOC104908385 (104908385), LOC104899457 (104899457).
- Glutaminyl-tRNA => L-Glutamyl-tRNA(Gln). Glutaminyl-tRNA + L-Glutamate + Orthophosphate + ADP <=> L-Glutamyl-tRNA(Gln) + L-Glutamine + ATP + H2O (R03905, EC 6.3.5.7). Catalysed by aspartyl-tRNA(Asn)/glutamyl-tRNA(Gln) amidotransferase subunit A: 104903584; aspartyl-tRNA(Asn)/glutamyl-tRNA(Gln) amidotransferase subunit B: LOC104884179; aspartyl-tRNA(Asn)/glutamyl-tRNA(Gln) amidotransferase subunit C: 104886011.
- Glycine => Glycyl-tRNA(Gly). ATP + Glycine + tRNA(Gly) <=> AMP + Diphosphate + Glycyl-tRNA(Gly) (R03654, EC 6.1.1.14). Catalysed by glycyl-tRNA synthetase: LOC104884115 (104884115); glycyl-tRNA synthetase: 104899640.
- L-Histidine => L-Histidyl-tRNA(His). ATP + L-Histidine + tRNA(His) <=> AMP + Diphosphate + L-Histidyl-tRNA(His) (R03655, EC 6.1.1.21). Catalysed by histidyl-tRNA synthetase: 104892736, 104898644.
- L-Isoleucine => L-Isoleucyl-tRNA(Ile). ATP + L-Isoleucine + tRNA(Ile) <=> AMP + Diphosphate + L-Isoleucyl-tRNA(Ile) (R03656, EC 6.1.1.5). Catalysed by isoleucyl-tRNA synthetase: 104902892, 104888506.
- L-Leucine => L-Leucyl-tRNA. ATP + L-Leucine + tRNA(Leu) <=> AMP + Diphosphate + L-Leucyl-tRNA (R03657, EC 6.1.1.4). Catalysed by leucyl-tRNA synthetase: 104905531, 104901177, 104900952.
- L-Lysine => L-Lysyl-tRNA. ATP + L-Lysine + tRNA(Lys) <=> AMP + Diphosphate + L-Lysyl-tRNA (R03658, EC 6.1.1.6). Catalysed by lysyl-tRNA synthetase, class II: 104888830, 104888833, 104889835.
- L-Methionine => L-Methionyl-tRNA. ATP + L-Methionine + tRNA(Met) <=> AMP + Diphosphate + L-Methionyl-tRNA (R03659, EC 6.1.1.10). Catalysed by methionyl-tRNA synthetase: 104889800, 104887027, 104908399, 104907666.
- L-Methionyl-tRNA + 10-Formyltetrahydrofolate <=> Tetrahydrofolate + N-Formylmethionyl-tRNA (R03940, EC 2.1.2.9). Catalysed by methionyl-tRNA formyltransferase: 104906667.
- L-Phenylalanine => L-Phenylalanyl-tRNA(Phe). ATP + L-Phenylalanine + tRNA(Phe) <=> AMP + Diphosphate + L-Phenylalanyl-tRNA(Phe) (R03660, EC 6.1.1.20). Catalysed by phenylalanyl-tRNA synthetase alpha chain: 104904985, 104888006; phenylalanyl-tRNA synthetase beta chain: 104896904.
- L-Proline => L-Prolyl-tRNA(Pro). ATP + L-Proline + tRNA(Pro) <=> AMP + Diphosphate + L-Prolyl-tRNA(Pro) (R03661, EC 6.1.1.15). Catalysed by prolyl-tRNA synthetase: 104906130, 104906844.
- L-Serine => L-Seryl-tRNA(Ser). ATP + L-Serine + tRNA(Ser) <=> AMP + Diphosphate + L-Seryl-tRNA(Ser) (R03662, EC 6.1.1.11). Catalysed by seryl-tRNA synthetase: 104891882, 104894711.
- L-Threonine => L-Threonyl-tRNA(Thr). ATP + L-Threonine + tRNA(Thr) <=> AMP + Diphosphate + L-Threonyl-tRNA(Thr) (R03663, EC 6.1.1.3). Catalysed by threonyl-tRNA synthetase: 104902559, 104890976.
- L-Tryptophan => L-Tryptophanyl-tRNA(Trp). ATP + L-Tryptophan + tRNA(Trp) <=> AMP + Diphosphate + L-Tryptophanyl-tRNA(Trp) (R03664, EC 6.1.1.2). Catalysed by tryptophanyl-tRNA synthetase: 104893053, 104890413.
- L-Valine => L-Valyl-tRNA(Val). ATP + L-Valine + tRNA(Val) <=> AMP + Diphosphate + L-Valyl-tRNA(Val) (R03665, EC 6.1.1.9). Catalysed by valyl-tRNA synthetase: 104908346, 104887239, 104901284.
- L-Aspartate => L-Aspartyl-tRNA(Asp). tRNA(Asp) + L-Aspartate + ATP <=> L-Aspartyl-tRNA(Asp) + Diphosphate + AMP (R05577, EC 6.1.1.12). Catalysed by aspartyl-tRNA synthetase: 104905204; aspartyl-tRNA synthetase: 104889068.
- L-Glutamate => L-Glutamyl-tRNA(Glu). tRNA(Glu) + L-Glutamate + ATP <=> L-Glutamyl-tRNA(Glu) + Diphosphate + AMP (R05578, EC 6.1.1.17). Catalysed by glutamyl-tRNA synthetase: LOC104894457 (104894457), LOC104901478 (104901478), LOC104904094 (104904094).
- L-Serine => L-Seryl-tRNA(Sec). ATP + L-Serine + tRNA(Sec) <=> AMP + Diphosphate + L-Seryl-tRNA(Sec) (R08218, EC 6.1.1.11). Catalysed by seryl-tRNA synthetase: 104891882, 104894711.

Other genes on the map
- BevupMt005 (1505759): tRNA-Asn [K14220]
- BevupMt018 (1505771): tRNA-Asp [K14221]
- BevupMt026 (1505772): tRNA-Cys [K14222]
- BevupMt006 (1505766): tRNA-Cys [K14222]
- BevupMt010 (1505767): tRNA-Cys [K14222]
- BevupMt019 (1505755): tRNA-Gln [K14223]
- BevupMt008 (1505762): tRNA-Glu [K14224]
- BevupMt020 (1505773): tRNA-Gly [K14225]
- BevupMt009 (1505763): tRNA-His [K14226]
- BevupMt014 (1505764): tRNA-Lys [K14229]
- BevupMt011 (1505750): tRNA-Met [K14230]
- BevupMt016 (1505751): tRNA-Met [K14230]
- BevupMt007 (1505765): tRNA-Met [K14230]
- BevupMt012 (1505754): tRNA-Met [K14230]
- BevupMt015 (1505758): tRNA-Ile [K14230]
- BevupMt025 (1505749): tRNA-Met [K14230]
- BevupMt022 (1505760): tRNA-Phe [K14231]
- BevupMt001 (1505753): tRNA-Pro [K14232]
- BevupMt021 (1505761): tRNA-Pro [K14232]
- BevupMt013 (1505770): tRNA-Ser [K14233]
- BevupMt017 (1505769): tRNA-Ser [K14233]
- BevupMt023 (1505756): tRNA-Ser [K14233]
- BevupMt002 (1505752): tRNA-Trp [K14235]
- BevupMt004 (1505748): tRNA-Tyr [K14236]
- BevupMt003 (1505768): tRNA-Val [K14237]

Compounds on the reference map, across all species
L-Glutamate; Glycine; L-Alanine; L-Lysine; L-Aspartate; L-Arginine; L-Glutamine; L-Serine; L-Methionine; L-Tryptophan; L-Phenylalanine; L-Tyrosine; L-Cysteine; Tetrahydrofolate; L-Leucine; L-Histidine; L-Proline; L-Asparagine; L-Valine; L-Threonine; 10-Formyltetrahydrofolate; L-Isoleucine; L-Alanyl-tRNA; O-Phospho-L-serine; L-Lysyl-tRNA; L-Leucyl-tRNA; L-Arginyl-tRNA(Arg); Glutaminyl-tRNA; Glycyl-tRNA(Gly); L-Methionyl-tRNA; L-Seryl-tRNA(Ser); L-Valyl-tRNA(Val); L-Prolyl-tRNA(Pro); L-Tyrosyl-tRNA(Tyr); L-Aspartyl-tRNA(Asp); L-Glutamyl-tRNA(Glu); L-Histidyl-tRNA(His); L-Threonyl-tRNA(Thr); L-Cysteinyl-tRNA(Cys); L-Isoleucyl-tRNA(Ile); N-Formylmethionyl-tRNA; L-Asparaginyl-tRNA(Asn); L-Phenylalanyl-tRNA(Phe); L-Tryptophanyl-tRNA(Trp); L-Glutamyl-tRNA(Gln); L-Aspartyl-tRNA(Asn); L-Seryl-tRNA(Sec); L-Selenocysteinyl-tRNA(Sec); L-Pyrrolysine; O-Phosphoseryl-tRNA(Sec); O-Phosphoseryl-tRNA(Cys); L-Pyrrolysyl-tRNA(Pyl)

Related pathways
- Alanine, aspartate and glutamate metabolism; Glycine, serine and threonine metabolism; Cysteine and methionine metabolism; Valine, leucine and isoleucine biosynthesis; Lysine biosynthesis; Arginine and proline metabolism; Histidine metabolism; Tryptophan metabolism; Phenylalanine, tyrosine and tryptophan biosynthesis
